Polypeptide chain elongation in Rhynchosporium graminicola

Class: Protein biosynthesis. Proteins placed by automatic annotation (unreviewed entries).

Member. Genes: RCO7_07372 (A0A1E1LG03)
  ATP + H2O = ADP + phosphate + H(+) [RHEA:13065]
Other members. Genes: MEF1 (RCO7_03796, A0A1E1LM52)
